Organism: Brucella cytisi. Proteins placed by automatic annotation (unreviewed entries).

Member: fructose-bisphosphate aldolase (EC 4.1.2.13). Genes: BLA27_03300 (A0A1J6HRP9)
  beta-D-fructose 1,6-bisphosphate = D-glyceraldehyde 3-phosphate + dihydroxyacetone phosphate [RHEA:14729]

Pathway: Calvin cycle (carbohydrate biosynthesis) in Brucella cytisi.
